superpathway of pyrimidine ribonucleosides salvage

Organism: Brassica rapa FPsc
Source: Brapa_fpscCyc enzyme list, placed on PMN pathways by enzyme name (computationally predicted pathway/genome database)

Identifier: PWY-7196
Pathway class: Pyrimidine Nucleotide Salvage
Sub-pathways: CMP phosphorylation; UTP and CTP de novo biosynthesis; pyrimidine nucleobases salvage I; pyrimidine ribonucleosides salvage I; pyrimidine ribonucleosides salvage II
Linked pathways: cytidine -> transport
Evidence in the reference record: computational

Summary (from the reference record of this pathway):
General Background The essential ribonucleoside triphosphates (UTP and CTP) can be synthesized either de novo (see superpathway of pyrimidine ribonucleotides de novo biosynthesis) or by utilizing free pyrimidine bases (uracil and cytosine) or their nucleosides (uridine and cytidine) by importing them from the environment. Both free bases and nucleosides can be imported into the cell by specialized transporters [PMID 8982282, 22616996, 22857534]. On the other hand, nucleotides (which are phosphorylated) can not be imported due to their negative charge, and thus can not be salvaged from the environment. Salvage is very important for many types of organisms and cells. Studies with the plant Arabidopsis thaliana showed that uracil salvage is necessary for early development [PMID 19563437] and that uridine salvage plays a crucial role in photoassimilate allocation and partioning [PMID 21828290]. The inability to salvage uracil caused a light-dependent dramatic pale-green to albino phenotype, dwarfism and the inability to produce viable progeny in loss-of-function mutants [PMID 19563437]. In mammals it is generally accepted that only the liver and kidney maintain de novo pyrimidine and purine synthesis, and supply other tissues and organs, including the brain, with pyrimidine nucleosides (mainly uridine) and purine nucleosides and bases for nucleotide synthesis [PMID 11782482, 15772079, 16769123]. Any of the pyrimidine bases and pyrimidine nucleosides can in theory serve as a total source of pyrimidine for ribonucleoside triphosphates biosynthesis (and subsequently for deoxyribonucleoside triphosphates synthesis). It is well documented that yeast prefer to salvage nucleobases, while animals prefer the salvage of nucleosides. About This Pathway This superpathway combines multiple routes in which some organisms (including bacteria, yeast and plants) can salvage the pyrimidine ribonucleosides cytidine and uridine and convert them to the ribonucleotide UMP, which can serve as a precursor for the synthesis of all other pyrimidine nucleotides. Since most of the salvage enzymes have higher activity with uridine, most of the available cytidine is coverted to uridine by cytidine deaminase, EC 3.5.4.5, cytidine deaminase. Uridine is then converted to UMP in one of two routes. In the first route, this transformation is achieved in a single step by the enzyme uridine kinase (EC 2.7.1.48). In most organisms this enzyme is also active with cytidine, and thus can form CMP as well (although this has not been shown yet for the plant enzymes). In the second route, uridine is first hydrolyzed to the nucleobase uracil by uridine nucleosidase (EC 3.2.2.3), and the nucleobase is phosphoribosylated to UMP by the enzyme uracil phosphoribosyltransferase (EC 2.4.2.9). Mammals have not been included in this superpathway, since they do not have the enzyme uridine nucleosidase and thus can not convert uridine to uracil. They do utilize a nucleoside kinase-based pathway (see pyrimidine nucleobases salvage I).

Steps:
[pyrimidine ribonucleosides salvage II]
1. H+ + H2O + cytidine => uridine + ammonium (EC 3.5.4.5; CYTIDEAM2-RXN)
   enzyme: cytidine deaminase, encoded by Brara.G00073, Brara.A02331, Brara.K00885, Brara.K00886
2. uridine + H2O => D-ribofuranose + uracil (EC 3.2.2.3; URIDINE-NUCLEOSIDASE-RXN)
   enzyme: uridine nucleosidase, encoded by Brara.F01640, Brara.C01823, Brara.E00848, Brara.C00951
[pyrimidine nucleobases salvage I]
3. 5-phospho-α-D-ribose 1-diphosphate + uracil => diphosphate + UMP (EC 2.4.2.9; URACIL-PRIBOSYLTRANS-RXN)
   enzyme: uracil phosphoribosyltransferase, encoded by Brara.F03227, Brara.H00027, Brara.B03277, Brara.B03275, Brara.J01038, Brara.A01640, Brara.D01105, Brara.I00290, Brara.I03671
[pyrimidine ribonucleosides salvage I]
4. uridine + ATP => H+ + UMP + ADP (EC 2.7.1.48; URIDINEKIN-RXN)
   enzyme: uridine kinase, encoded by Brara.K00223, Brara.F03227, Brara.H02126, Brara.H00027, Brara.B03277, Brara.B03275, Brara.B02074, Brara.B03046, Brara.J01038, Brara.J00154, Brara.A01640, Brara.D01105, Brara.I00290
   follows step 1
5. cytidine + ATP => CMP + ADP + H+ (EC 2.7.1.48, 2.7.1.213; CYTIKIN-RXN)
   no enzyme is linked to this step in the database
[UTP and CTP de novo biosynthesis]
6. ATP + UMP => ADP + UDP (EC 2.7.4.22, 2.7.4.14; RXN-12002)
   enzyme: UMP kinase, encoded by Brara.I04148, Brara.I00505, Brara.E03045, Brara.C03697, Brara.E02328, Brara.A01532, Brara.B03596
7. ATP + UDP => ADP + UTP (EC 2.7.4.6; UDPKIN-RXN)
   no enzyme is linked to this step in the database
8. ATP + UTP + L-glutamine + H2O => 2 H+ + ADP + phosphate + CTP + L-glutamate (EC 6.3.4.2; CTPSYN-RXN)
   enzyme: CTP synthetase, encoded by Brara.G00604, Brara.B02591, Brara.E00942, Brara.E02838, Brara.A03322, Brara.A01105, Brara.K01800, Brara.I02772
[CMP phosphorylation]
9. ATP + CMP <=> ADP + CDP (EC 2.7.4.14, 2.7.4.25; RXN-11832)
   enzyme: CMP kinase, encoded by Brara.I04148, Brara.I00505, Brara.A01532, Brara.B03596
10. ATP + CDP => ADP + CTP (EC 2.7.4.6; CDPKIN-RXN)
   no enzyme is linked to this step in the database

Genes (37): Brara.G00073, Brara.A02331, Brara.K00885, Brara.K00886, Brara.F01640, Brara.C01823, Brara.E00848, Brara.C00951, Brara.F03227, Brara.H00027, Brara.B03277, Brara.B03275, Brara.J01038, Brara.A01640, Brara.D01105, Brara.I00290, Brara.I03671, Brara.K00223, Brara.H02126, Brara.B02074, Brara.B03046, Brara.J00154, Brara.I04148, Brara.I00505, Brara.E03045, Brara.C03697, Brara.E02328, Brara.A01532, Brara.B03596, Brara.G00604, Brara.B02591, Brara.E00942, Brara.E02838, Brara.A03322, Brara.A01105, Brara.K01800, Brara.I02772
